# Fatty acid elongation - Malassezia sympodialis
KEGG pathway msym00062
Organism: Malassezia sympodialis (Eukaryotes > Fungi > Basidiomycetes > Malasseziomycetes)
Projected from a reference pathway through KEGG orthologs, so not all of it need apply to this organism.
Class: Metabolism > Lipid metabolism

## Fatty acid elongation in mitochondria (module M00085, partly present)
(1) Acyl-CoA + Acetyl-CoA => 3-Oxoacyl-CoA. Acyl-CoA + Acetyl-CoA <=> CoA + 3-Oxoacyl-CoA (R00391, EC 2.3.1.16). Catalysed by acetyl-CoA acyltransferase 2: MSY001_0303.
(2) 3-Oxoacyl-CoA <=> (3S)-3-Hydroxyacyl-CoA. (3S)-3-Hydroxyacyl-CoA + NAD+ <=> 3-Oxoacyl-CoA + NADH + H+ (R01778, EC 1.1.1.35). Catalysed by 3-hydroxyacyl-CoA dehydrogenase: MSY001_0418.
(3) (3S)-3-Hydroxyacyl-CoA <=> trans-2,3-Dehydroacyl-CoA. (3S)-3-Hydroxyacyl-CoA <=> trans-2,3-Dehydroacyl-CoA + H2O (R02685, EC 4.2.1.17). Catalysed by enoyl-CoA hydratase: MSY001_1415.
(4) trans-2,3-Dehydroacyl-CoA => Acyl-CoA. Reaction R07162. No gene is listed for this step.
(5) From the substrate of step 1: Butanoyl-CoA + Acetyl-CoA => 3-Oxohexanoyl-CoA. Acetyl-CoA + Butanoyl-CoA <=> CoA + 3-Oxohexanoyl-CoA (R01177, EC 2.3.1.16). Catalysed by acetyl-CoA acyltransferase 2: MSY001_0303.
(6) 3-Oxohexanoyl-CoA <=> (S)-Hydroxyhexanoyl-CoA. (S)-Hydroxyhexanoyl-CoA + NAD+ <=> 3-Oxohexanoyl-CoA + NADH + H+ (R04748, EC 1.1.1.35). Catalysed by 3-hydroxyacyl-CoA dehydrogenase: MSY001_0418.
(7) (S)-Hydroxyhexanoyl-CoA <=> trans-Hex-2-enoyl-CoA. (S)-Hydroxyhexanoyl-CoA <=> trans-Hex-2-enoyl-CoA + H2O (R04749, EC 4.2.1.17). Catalysed by enoyl-CoA hydratase: MSY001_1415.
(8) trans-Hex-2-enoyl-CoA => Hexanoyl-CoA. Reaction R06985. No gene is listed for this step.
(9) Hexanoyl-CoA + Acetyl-CoA => 3-Oxooctanoyl-CoA. Hexanoyl-CoA + Acetyl-CoA <=> CoA + 3-Oxooctanoyl-CoA (R04747, EC 2.3.1.16). Catalysed by acetyl-CoA acyltransferase 2: MSY001_0303.
(10) 3-Oxooctanoyl-CoA <=> (S)-3-Hydroxyoctanoyl-CoA. (S)-3-Hydroxyoctanoyl-CoA + NAD+ <=> 3-Oxooctanoyl-CoA + NADH + H+ (R04745, EC 1.1.1.35). Catalysed by 3-hydroxyacyl-CoA dehydrogenase: MSY001_0418.
(11) (S)-3-Hydroxyoctanoyl-CoA <=> trans-Oct-2-enoyl-CoA. (S)-3-Hydroxyoctanoyl-CoA <=> trans-Oct-2-enoyl-CoA + H2O (R04746, EC 4.2.1.17). Catalysed by enoyl-CoA hydratase: MSY001_1415.
(12) trans-Oct-2-enoyl-CoA => Octanoyl-CoA. Reaction R03776. No gene is listed for this step.
(13) Octanoyl-CoA + Acetyl-CoA => 3-Oxodecanoyl-CoA. Octanoyl-CoA + Acetyl-CoA <=> CoA + 3-Oxodecanoyl-CoA (R03778, EC 2.3.1.16). Catalysed by acetyl-CoA acyltransferase 2: MSY001_0303.
(14) 3-Oxodecanoyl-CoA <=> (S)-Hydroxydecanoyl-CoA. (S)-Hydroxydecanoyl-CoA + NAD+ <=> 3-Oxodecanoyl-CoA + NADH + H+ (R04743, EC 1.1.1.35). Catalysed by 3-hydroxyacyl-CoA dehydrogenase: MSY001_0418.
(15) (S)-Hydroxydecanoyl-CoA <=> trans-Dec-2-enoyl-CoA. (S)-Hydroxydecanoyl-CoA <=> trans-Dec-2-enoyl-CoA + H2O (R04744, EC 4.2.1.17). Catalysed by enoyl-CoA hydratase: MSY001_1415.
(16) trans-Dec-2-enoyl-CoA => Decanoyl-CoA. Reaction R04753. No gene is listed for this step.
(17) Decanoyl-CoA + Acetyl-CoA => 3-Oxododecanoyl-CoA. Decanoyl-CoA + Acetyl-CoA <=> CoA + 3-Oxododecanoyl-CoA (R04742, EC 2.3.1.16). Catalysed by acetyl-CoA acyltransferase 2: MSY001_0303.
(18) 3-Oxododecanoyl-CoA <=> (S)-3-Hydroxydodecanoyl-CoA. (S)-3-Hydroxydodecanoyl-CoA + NAD+ <=> 3-Oxododecanoyl-CoA + NADH + H+ (R04741, EC 1.1.1.35). Catalysed by 3-hydroxyacyl-CoA dehydrogenase: MSY001_0418.
(19) (S)-3-Hydroxydodecanoyl-CoA <=> 2-trans-Dodecenoyl-CoA. (S)-3-Hydroxydodecanoyl-CoA <=> 2-trans-Dodecenoyl-CoA + H2O (R04170, EC 4.2.1.17). Catalysed by enoyl-CoA hydratase: MSY001_1415.
(20) 2-trans-Dodecenoyl-CoA => Lauroyl-CoA. Reaction R03856. No gene is listed for this step.
(21) Lauroyl-CoA + Acetyl-CoA => 3-Oxotetradecanoyl-CoA. Lauroyl-CoA + Acetyl-CoA <=> CoA + 3-Oxotetradecanoyl-CoA (R03858, EC 2.3.1.16). Catalysed by acetyl-CoA acyltransferase 2: MSY001_0303.
(22) 3-Oxotetradecanoyl-CoA <=> (S)-3-Hydroxytetradecanoyl-CoA. (S)-3-Hydroxytetradecanoyl-CoA + NAD+ <=> 3-Oxotetradecanoyl-CoA + NADH (R04739, EC 1.1.1.35). Catalysed by 3-hydroxyacyl-CoA dehydrogenase: MSY001_0418.
(23) (S)-3-Hydroxytetradecanoyl-CoA <=> trans-Tetradec-2-enoyl-CoA. (S)-3-Hydroxytetradecanoyl-CoA <=> trans-Tetradec-2-enoyl-CoA + H2O (R04740, EC 4.2.1.17). Catalysed by enoyl-CoA hydratase: MSY001_1415.
(24) trans-Tetradec-2-enoyl-CoA => Tetradecanoyl-CoA. Reaction R03989. No gene is listed for this step.
(25) Tetradecanoyl-CoA + Acetyl-CoA => 3-Oxopalmitoyl-CoA. Tetradecanoyl-CoA + Acetyl-CoA <=> CoA + 3-Oxopalmitoyl-CoA (R03991, EC 2.3.1.16). Catalysed by acetyl-CoA acyltransferase 2: MSY001_0303.
(26) 3-Oxopalmitoyl-CoA <=> (S)-3-Hydroxyhexadecanoyl-CoA. (S)-3-Hydroxyhexadecanoyl-CoA + NAD+ <=> 3-Oxopalmitoyl-CoA + NADH + H+ (R04737, EC 1.1.1.35). Catalysed by 3-hydroxyacyl-CoA dehydrogenase: MSY001_0418.
(27) (S)-3-Hydroxyhexadecanoyl-CoA <=> trans-Hexadec-2-enoyl-CoA. (S)-3-Hydroxyhexadecanoyl-CoA <=> trans-Hexadec-2-enoyl-CoA + H2O (R04738, EC 4.2.1.17). Catalysed by enoyl-CoA hydratase: MSY001_1415.
(28) trans-Hexadec-2-enoyl-CoA => Palmitoyl-CoA. Reaction R01278. No gene is listed for this step.

## Further reactions
  Palmitoyl-CoA => Hexadecanoic acid. Palmitoyl-CoA + H2O <=> CoA + Hexadecanoic acid (R01274, EC 3.1.2.22). Catalysed by palmitoyl-protein thioesterase: MSY001_2343.
  Very-long-chain 3-oxoacyl-CoA => Very-long-chain (3R)-3-hydroxyacyl-CoA. Very-long-chain (3R)-3-hydroxyacyl-CoA + NADP+ <=> Very-long-chain 3-oxoacyl-CoA + NADPH + H+ (R10826, EC 1.1.1.330). Catalysed by 17beta-estradiol 17-dehydrogenase / very-long-chain 3-oxoacyl-CoA reductase: MSY001_0956.
  Very-long-chain (3R)-3-hydroxyacyl-CoA => Very-long-chain trans-2,3-dehydroacyl-CoA. Very-long-chain (3R)-3-hydroxyacyl-CoA <=> Very-long-chain trans-2,3-dehydroacyl-CoA + H2O (R10827, EC 4.2.1.134). Catalysed by very-long-chain (3R)-3-hydroxyacyl-CoA dehydratase: MSY001_1981.
  Very-long-chain trans-2,3-dehydroacyl-CoA => Long-chain acyl-CoA. Very-long-chain acyl-CoA + NADP+ <=> Very-long-chain trans-2,3-dehydroacyl-CoA + NADPH + H+ (R10828, EC 1.3.1.93). Catalysed by very-long-chain enoyl-CoA reductase: MSY001_0546.
